Glycosylphosphatidylinositol (GPI)-anchor biosynthesis in Eremothecium sinecaudum
Subsystem of ecModel_batch (Yeast-Species-GEMs, ec_Eremothecium_sinecaudum_GEM), a genome-scale metabolic model of Eremothecium sinecaudum. It holds 12 reactions and 8 genes.

reaction | equation | compartment | EC | gene rule | PMID
GPI-anchor assembly, step 2 | 6-(N-acetyl-alpha-D-glucosaminyl)-1-phosphatidyl-1D-myo-inositol + H2O => 6-(alpha-D-glucosaminyl)-1-phosphatidyl-1D-myo-inositol + acetate + H+ | endoplasmic reticulum | 3.5.1.89 | GPI12 [A0A0X8HRX6_9SACH] | -
GPI-anchor assembly, step 2 (reversible) | 6-(alpha-D-glucosaminyl)-1-phosphatidyl-1D-myo-inositol + acetate + H+ => 6-(N-acetyl-alpha-D-glucosaminyl)-1-phosphatidyl-1D-myo-inositol + H2O | endoplasmic reticulum | 3.5.1.89 | GPI12 [A0A0X8HRX6_9SACH] | -
acylation of GPI inositol at 2 position, GPI-anchor assembly, step 3 (No1) | 6-(alpha-D-glucosaminyl)-1-phosphatidyl-1D-myo-inositol [endoplasmic reticulum] + palmitoyl-CoA [endoplasmic reticulum] + 0.0017361 prot_A0A120K1F4 [cytoplasm] => 6-(alpha-D-glucosaminyl)-O-acyl-1-phosphatidyl-1D-myo-inositol [endoplasmic reticulum] + CoA [endoplasmic reticulum] | several | - | GWT1 [A0A120K1F4_9SACH] | -
GPI-anchor assembly, step 5 (No1) | 6-(alpha-D-glucosaminyl)-O-acyl-1-phosphatidyl-1D-myo-inositol [endoplasmic reticulum] + dolichyl D-mannosyl phosphate [endoplasmic reticulum] + 5.848e-07 prot_A0A0X8HWK4 [cytoplasm] + 5.848e-07 prot_A0A109UVT3 [cytoplasm] => 6-O-[alpha-D-mannosyl-(1->4)-alpha-D-glucosaminyl]-O-acyl-1-phosphatidyl-1D-myo-inositol [endoplasmic reticulum] + dolichyl phosphate [endoplasmic reticulum] | several | - | PBN1 [A0A109UVT3_9SACH] and GPI14 [A0A0X8HWK4_9SACH] | -
GPI-anchor assembly, step 6 | 6-O-[alpha-D-mannosyl-(1->4)-alpha-D-glucosaminyl]-O-acyl-1-phosphatidyl-1D-myo-inositol + phosphatidylethanolamine backbone => 6-O-{2-O-[(2-aminoethyl)phosphoryl]-alpha-D-mannosyl-(1->4)-alpha-D-glucosaminyl}-O-acyl-1-phosphatidyl-1D-myo-inositol | endoplasmic reticulum | 2.-.-.- | MCD4 [A0A120K243_9SACH] | -
GPI-anchor assembly, step 6 (reversible) | 6-O-{2-O-[(2-aminoethyl)phosphoryl]-alpha-D-mannosyl-(1->4)-alpha-D-glucosaminyl}-O-acyl-1-phosphatidyl-1D-myo-inositol => 6-O-[alpha-D-mannosyl-(1->4)-alpha-D-glucosaminyl]-O-acyl-1-phosphatidyl-1D-myo-inositol + phosphatidylethanolamine backbone | endoplasmic reticulum | 2.-.-.- | MCD4 [A0A120K243_9SACH] | -
GPI-anchor assembly, step 5 (reversible) (No1) | 6-O-[alpha-D-mannosyl-(1->4)-alpha-D-glucosaminyl]-O-acyl-1-phosphatidyl-1D-myo-inositol [endoplasmic reticulum] + dolichyl phosphate [endoplasmic reticulum] + 5.848e-07 prot_A0A0X8HWK4 [cytoplasm] + 5.848e-07 prot_A0A109UVT3 [cytoplasm] => 6-(alpha-D-glucosaminyl)-O-acyl-1-phosphatidyl-1D-myo-inositol [endoplasmic reticulum] + dolichyl D-mannosyl phosphate [endoplasmic reticulum] | several | - | PBN1 [A0A109UVT3_9SACH] and GPI14 [A0A0X8HWK4_9SACH] | -
acylation of GPI inositol at 2 position, GPI-anchor assembly, step 3 (reversible) (No1) | 6-(alpha-D-glucosaminyl)-O-acyl-1-phosphatidyl-1D-myo-inositol [endoplasmic reticulum] + CoA [endoplasmic reticulum] + 5.3112e-05 prot_A0A120K1F4 [cytoplasm] => 6-(alpha-D-glucosaminyl)-1-phosphatidyl-1D-myo-inositol [endoplasmic reticulum] + palmitoyl-CoA [endoplasmic reticulum] | several | - | GWT1 [A0A120K1F4_9SACH] | -
GPI-anchor assembly, step 8 (No1) | 6-O-{alpha-D-mannosyl-(1->6)-2-O-[(2-aminoethyl)phosphoryl]-alpha-D-mannosyl-(1->4)-alpha-D-glucosaminyl}-O-acyl-1-phosphatidyl-1D-myo-inositol [endoplasmic reticulum] + dolichyl D-mannosyl phosphate [endoplasmic reticulum] + 5.848e-07 prot_A0A109UYM0 [cytoplasm] => 6-O-{alpha-D-mannosyl-(1->2)-alpha-D-mannosyl-(1->6)-2-O-[(2-aminoethyl)phosphoryl]-alpha-D-mannosyl-(1->4)-alpha-D-glucosaminyl}-O-acyl-1-phosphatidyl-1D-myo-inositol [endoplasmic reticulum] | several | - | GPI10 [A0A109UYM0_9SACH] | -
GPI-anchor assembly, step 9 | 6-O-{alpha-D-mannosyl-(1->2)-alpha-D-mannosyl-(1->6)-2-O-[(2-aminoethyl)phosphoryl]-alpha-D-mannosyl-(1->4)-alpha-D-glucosaminyl}-O-acyl-1-phosphatidyl-1D-myo-inositol + phosphatidylethanolamine backbone => 6-[6-(2-aminoethylphosphoryl)-alpha-mannosyl-(1->6)-2-(2-aminoethylphosphoryl)-alpha-mannosyl-(1->6)-alpha-2-(2-aminoethylphosphoryl)mannosyl-(1->4)-alpha-glucosaminyl]-O-acyl-1-phosphatidyl-1D-myo-inositol + diglyceride backbone | endoplasmic reticulum | 2.-.-.- | GPI11 [A0A120K1B4_9SACH] or GPI13 [A0A0X8HUY0_9SACH] | -
GPI-anchor assembly, step 9 (reversible) | 6-[6-(2-aminoethylphosphoryl)-alpha-mannosyl-(1->6)-2-(2-aminoethylphosphoryl)-alpha-mannosyl-(1->6)-alpha-2-(2-aminoethylphosphoryl)mannosyl-(1->4)-alpha-glucosaminyl]-O-acyl-1-phosphatidyl-1D-myo-inositol + diglyceride backbone => 6-O-{alpha-D-mannosyl-(1->2)-alpha-D-mannosyl-(1->6)-2-O-[(2-aminoethyl)phosphoryl]-alpha-D-mannosyl-(1->4)-alpha-D-glucosaminyl}-O-acyl-1-phosphatidyl-1D-myo-inositol + phosphatidylethanolamine backbone | endoplasmic reticulum | 2.-.-.- | GPI11 [A0A120K1B4_9SACH] or GPI13 [A0A0X8HUY0_9SACH] | -
GPI-anchor assembly, step 8 (reversible) (No1) | 6-O-{alpha-D-mannosyl-(1->2)-alpha-D-mannosyl-(1->6)-2-O-[(2-aminoethyl)phosphoryl]-alpha-D-mannosyl-(1->4)-alpha-D-glucosaminyl}-O-acyl-1-phosphatidyl-1D-myo-inositol [endoplasmic reticulum] + 5.848e-07 prot_A0A109UYM0 [cytoplasm] => 6-O-{alpha-D-mannosyl-(1->6)-2-O-[(2-aminoethyl)phosphoryl]-alpha-D-mannosyl-(1->4)-alpha-D-glucosaminyl}-O-acyl-1-phosphatidyl-1D-myo-inositol [endoplasmic reticulum] + dolichyl D-mannosyl phosphate [endoplasmic reticulum] | several | - | GPI10 [A0A109UYM0_9SACH] | -

Genes: GPI12, MCD4, GPI11, GPI13, GWT1, PBN1, GPI14, GPI10